EMBL GEMs Lyngbya confervoides BDU141951: Reactions with no subsystem
Organism: Lyngbya confervoides BDU141951
15 reactions and 15 genes.

- H+ + Nicotinamide adenine dinucleotide - reduced + Ammonium + Pyruvate -> L-Alanine + H2O + Nicotinamide adenine dinucleotide in the cytosol. L-alanine dehydrogenase (EC 1.4.1.1), encoded by WP_039728309.1.
- 0.000215957 10-Formyltetrahydrofolate + 0.497466 L-Alanine + 0.000215957 S-Adenosyl-L-methionine + 0.286451 L-Arginine + 0.233442 L-Asparagine + 0.233442 L-Aspartate + 52.4155 ATP + 0.00504062 Calcium + 0.00504062 Chloride + 0.000557809 Coenzyme A + 9.68419e-05 Co2+ + 0.129292 CTP + 0.000686609 Cu2+ + 0.0886878 L-Cysteine + 0.0253397 DATP + 0.0261638 DCTP + 0.0261638 DGTP + 0.0253397 DTTP + 0.000215957 Flavin adenine dinucleotide oxidized + 0.00650293 Fe2+ + 0.00756142 Fe3+ + 0.254849 L-Glutamine + 0.254849 L-Glutamate + 0.59329 Glycine + 0.208303 GTP + 47.0666 H2O + 0.0917461 L-Histidine + 0.281354 L-Isoleucine + 0.189029 Potassium + 0.436303 L-Leucine + 0.332324 L-Lysine + 0.148832 L-Methionine + 0.00840103 Magnesium + 0.000215957 5,10-Methylenetetrahydrofolate + 0.000669178 Mn2+ + 9.68419e-05 Menaquinol 8 + 0.00177318 Nicotinamide adenine dinucleotide + 0.000432883 Nicotinamide adenine dinucleotide phosphate + 0.179414 L-Phenylalanine + 0.214074 L-Proline + 0.000215957 Pyridoxal 5'-phosphate + 0.000215957 Riboflavin + 0.208977 L-Serine + 0.004201 Sulfate + 0.000215957 5,6,7,8-Tetrahydrofolate + 0.000215957 Thiamine diphosphate + 0.245675 L-Threonine + 0.0550478 L-Tryptophan + 0.133541 L-Tyrosine + 0.0968419 Undecaprenyl-diphospho-N-acetylmuramoyl-(N-acetylglucosamine)-L-ala-D-glu-meso-2,6-diaminopimeloyl-D-ala-D-ala + 0.139553 UTP + 0.409798 L-Valine + 0.000330231 Zinc -> 52.2462 ADP + 52.2462 H+ + 52.242 Phosphate + 0.749462 Diphosphate in the cytosol. Biomass reaction, no gene assigned.
- 2 S-Adenosyl-L-methionine + Coproporphyrinogen III + 2 Nicotinamide adenine dinucleotide phosphate - reduced + 2 Ferredoxin (oxidized form 4:2) -> 2 CO2 + 2 5'-Deoxyadenosine + 2 H+ + 2 L-Methionine + 2 Nicotinamide adenine dinucleotide phosphate + Protoporphyrinogen IX + 2 Ferredoxin (reduced form 4:2) in the cytosol. Oxygen Independent coproporphyrinogen-III oxidase, encoded by WP_044148833.1.
- L-Glutamate + Mercaptopyruvate -> 2-Oxoglutarate + L-Cysteine in the cytosol. Cysteine transaminase irreversible (EC 2.6.1.3), encoded by WP_039724798.1.
- L-Cysteine + H+ + Nicotinamide adenine dinucleotide phosphate - reduced -> L-Alanine + Hydrogen sulfide + Nicotinamide adenine dinucleotide phosphate in the cytosol. Cysteine lyase (nadph), encoded by WP_039726550.1.
- L-Homocysteine + L-Serine -> H2O + L Cystathionine in the cytosol. Cystathionine b synthase, no gene assigned.
- H2O + L Cystathionine -> 2-Oxobutanoate + L-Cysteine + Ammonium in the cytosol. Cystathionine g lyase, encoded by WP_039724523.1.
- 2 H+ + Oxidized thioredoxin + 2 Reduced ferredoxin -> Reduced thioredoxin + 2 Oxidized ferredoxin in the cytosol. Ferredoxin thioredoxin reductase (EC 1.8.7.2), encoded by WP_039726651.1.
- Glutaredoxin (oxidized) + 2 Reduced glutathione -> Glutaredoxin (reduced) + Oxidized glutathione in the cytosol. Glutaredoxin reductase (EC 1.8.4.2), encoded by WP_039724440.1 or WP_039727265.1 or WP_039728777.1.
- Oxidized glutathione + 2 H2O <-> 2 Reduced glutathione + Hydrogen peroxide in the extracellular space. Glutathione peroxidase, encoded by WP_039724354.1.
- (S)-2-Acetolactate + H+ + Nicotinamide adenine dinucleotide phosphate - reduced -> (R)-2,3-Dihydroxy-3-methylbutanoate + Nicotinamide adenine dinucleotide phosphate in the cytosol. Acetohydroxy acid isomeroreductase (EC 1.1.1.86), encoded by WP_039728029.1.
- Coenzyme A + Nicotinamide adenine dinucleotide + 2R 2 Methyl 3 oxopropanoate -> CO2 + Nicotinamide adenine dinucleotide - reduced + Propanoyl-CoA in the cytosol. Methylmalonate semialdehyde dehydrogenase, encoded by WP_039727994.1.
- Nicotinate D-ribonucleotide + Diphosphate <-> H+ + Nicotinate + 5-Phospho-alpha-D-ribose 1-diphosphate in the cytosol. Nicotinate phosphoribosyltransferase, encoded by WP_039727251.1.
- 3-Phospho-D-glyceroyl phosphate + ADP <-> 3-Phospho-D-glycerate + ATP in the cytosol. Phosphoglycerate kinase, encoded by WP_039722699.1.
- 3-Phospho-D-glycerate <-> D-Glycerate 2-phosphate in the cytosol. Phosphoglycerate mutase (EC 5.4.2.12), encoded by WP_044151058.1.

Genes: WP_039728309.1, WP_044148833.1, WP_039726550.1, WP_039724798.1, WP_039724523.1, WP_039726651.1, WP_039724440.1, WP_039727265.1, WP_039728777.1, WP_039724354.1, WP_039728029.1, WP_039727994.1, WP_039727251.1, WP_039722699.1, WP_044151058.1